Glycerophospholipid metabolism - Gluconobacter albidus
KEGG pathway gal00564
Organism: Gluconobacter albidus (Prokaryotes > Bacteria > Alphaproteobacteria > Gluconobacter)
Projected from a reference pathway through KEGG orthologs, so not all of it need apply to this organism.
Class: Metabolism > Lipid metabolism

[Phosphatidylcholine (PC) biosynthesis, PE => PC (module M00091, complete in this genome)]
1) Phosphatidylethanolamine => Phosphatidyl-N-methylethanolamine. S-Adenosyl-L-methionine + Phosphatidylethanolamine <=> S-Adenosyl-L-homocysteine + Phosphatidyl-N-methylethanolamine (R02056, EC 2.1.1.17). Catalysed by phosphatidylethanolamine/phosphatidyl-N-methylethanolamine N-methyltransferase: A0U94_03435.
2) Phosphatidyl-N-methylethanolamine => Phosphatidyl-N-dimethylethanolamine. S-Adenosyl-L-methionine + Phosphatidyl-N-methylethanolamine <=> S-Adenosyl-L-homocysteine + Phosphatidyl-N-dimethylethanolamine (R03424, EC 2.1.1.71). Catalysed by phosphatidylethanolamine/phosphatidyl-N-methylethanolamine N-methyltransferase: A0U94_03435.
3) Phosphatidyl-N-dimethylethanolamine => Phosphatidylcholine. S-Adenosyl-L-methionine + Phosphatidyl-N-dimethylethanolamine <=> S-Adenosyl-L-homocysteine + Phosphatidylcholine (R01320, EC 2.1.1.71). Catalysed by phosphatidylethanolamine/phosphatidyl-N-methylethanolamine N-methyltransferase: A0U94_03435.

[Phosphatidylethanolamine (PE) biosynthesis, PA => PS => PE (module M00093, complete in this genome)]
1) Phosphatidate => CDP-diacylglycerol. CTP + Phosphatidate <=> Diphosphate + CDP-diacylglycerol (R01799, EC 2.7.7.41). Catalysed by phosphatidate cytidylyltransferase: A0U94_03180.
2) CDP-diacylglycerol => Phosphatidylserine. CDP-diacylglycerol + L-Serine <=> CMP + Phosphatidylserine (R01800, EC 2.7.8.8). Catalysed by CDP-diacylglycerol---serine O-phosphatidyltransferase: A0U94_08495.
3) Phosphatidylserine => Phosphatidylethanolamine. Phosphatidylserine <=> Phosphatidylethanolamine + CO2 (R02055, EC 4.1.1.65). Catalysed by phosphatidylserine decarboxylase: A0U94_08490.

[Further reactions]
  Phosphatidylcholine => Choline phosphate + 1,2-Diacyl-sn-glycerol. Phosphatidylcholine + H2O <=> 1,2-Diacyl-sn-glycerol + Choline phosphate (R01312, EC 3.1.4.3). Catalysed by phospholipase C: A0U94_00640, A0U94_10090, A0U94_04810, A0U94_04905.
  sn-Glycero-3-phosphocholine => sn-Glycerol 3-phosphate + Choline. sn-Glycero-3-phosphocholine + H2O <=> Choline + sn-Glycerol 3-phosphate (R01030, EC 3.1.4.46). Catalysed by glycerophosphoryl diester phosphodiesterase: A0U94_02655.
  sn-Glycerol 3-phosphate <=> Glycerone phosphate. sn-Glycerol 3-phosphate + NAD+ <=> Glycerone phosphate + NADH + H+ (R00842, EC 1.1.1.94). Catalysed by glycerol-3-phosphate dehydrogenase (NAD(P)+): A0U94_03520.
  1-Acyl-sn-glycerol 3-phosphate => Phosphatidate. Phosphatidate + CoA <=> 1-Acyl-sn-glycerol 3-phosphate + Acyl-CoA (R02241, EC 2.3.1.51). Catalysed by 1-acyl-sn-glycerol-3-phosphate acyltransferase: A0U94_08460.
  sn-Glycerol 3-phosphate <=> Glycerone phosphate. sn-Glycerol 3-phosphate + NADP+ <=> Glycerone phosphate + NADPH + H+ (R00844, EC 1.1.1.94). Catalysed by glycerol-3-phosphate dehydrogenase (NAD(P)+): A0U94_03520.
  sn-Glycerol 3-phosphate <=> Glycerone phosphate. sn-Glycerol 3-phosphate + FAD <=> Glycerone phosphate + FADH2 (R00848, EC 1.1.5.3). Catalysed by glycerol-3-phosphate dehydrogenase: A0U94_09860, A0U94_04535.
  sn-Glycerol 3-phosphate => 1-Acyl-sn-glycerol 3-phosphate. Acyl phosphate + sn-Glycerol 3-phosphate <=> 1-Acyl-sn-glycerol 3-phosphate + Orthophosphate (R12241, EC 2.3.1.275). Catalysed by acyl phosphate:glycerol-3-phosphate acyltransferase: A0U94_13880.
  Phosphatidylethanolamine => Ethanolamine phosphate + 1,2-Diacyl-sn-glycerol. Phosphatidylethanolamine + H2O <=> 1,2-Diacyl-sn-glycerol + Ethanolamine phosphate (R02052, EC 3.1.4.3). Catalysed by phospholipase C: A0U94_00640, A0U94_10090, A0U94_04810, A0U94_04905.
  sn-Glycero-3-phosphoethanolamine => Ethanolamine + sn-Glycerol 3-phosphate. sn-Glycero-3-phosphoethanolamine + H2O <=> Ethanolamine + sn-Glycerol 3-phosphate (R01470, EC 3.1.4.46). Catalysed by glycerophosphoryl diester phosphodiesterase: A0U94_02655.
  CDP-diacylglycerol => Phosphatidate. CDP-diacylglycerol + H2O <=> CMP + Phosphatidate (R01797, EC 3.6.1.26). Catalysed by CDP-diacylglycerol pyrophosphatase: A0U94_03800.
  CDP-diacylglycerol => Phosphatidylglycerophosphate. CDP-diacylglycerol + sn-Glycerol 3-phosphate <=> CMP + Phosphatidylglycerophosphate (R01801, EC 2.7.8.5). Catalysed by CDP-diacylglycerol---glycerol-3-phosphate 3-phosphatidyltransferase: A0U94_06245.
  Phosphatidylglycerol => 1,2-Diacyl-sn-glycerol + 1,2-Diacyl-sn-glycerol. Phosphatidylglycerol + H2O <=> 1,2-Diacyl-sn-glycerol + sn-Glycerol 3-phosphate (R02027, EC 3.1.4.3). Catalysed by phospholipase C: A0U94_00640, A0U94_10090, A0U94_04810, A0U94_04905.
  Phosphatidylglycerol => Cardiolipin. 2 Phosphatidylglycerol <=> Cardiolipin + Glycerol (R07390, EC 2.7.8.-). Catalysed by cardiolipin synthase A/B: A0U94_07350.

[Modules complete in this genome]
  Phosphatidylcholine (PC) biosynthesis, PE => PC (M00091)
  Phosphatidylethanolamine (PE) biosynthesis, PA => PS => PE (M00093)
